Organism: Corynebacterium sanguinis. Proteins placed by automatic annotation (unreviewed entries).

Member: glycerol-3-phosphate dehydrogenase [NAD(P)(+)] (EC 1.1.1.94); glycerol-3-phosphate dehydrogenase (NAD(+)) (EC 1.1.1.8). Genes: gpsA (H0H28_06250, A0A838X161)
  sn-glycerol 3-phosphate + NAD(+) = dihydroxyacetone phosphate + NADH + H(+) [RHEA:11092]
  sn-glycerol 3-phosphate + NADP(+) = dihydroxyacetone phosphate + NADPH + H(+) [RHEA:11096]

Pathway: glycerophospholipid metabolism (membrane lipid metabolism) in Corynebacterium sanguinis.
